Trehalose biosynthesis in Actinomyces slackii

Class: Glycan biosynthesis. Proteins placed by automatic annotation (unreviewed entries).

Other members. Genes: treZ (NCTC11923_02027, A0A3S4WL99)
